2-oxoisovalerate decarboxylation to isobutanoyl-CoA

Organism: Helianthus annuus
Source: SunflowerCyc enzyme list, placed on PMN pathways by enzyme name (computationally predicted pathway/genome database)

Identifier: PWY-5046
Synonyms: branched-chain α-keto acid dehydrogenase system; branched-chain α-keto acid dehydrogenase complex; branched-chain 2-oxo acid dehydrogenase complex; branched-chain 2-oxo acid dehydrogenase system
Pathway class: Respiration
Evidence in the reference record: computational

Summary (from the reference record of this pathway):
General information: Branched-chain α-keto acid dehydrogenase, also known as BCKDH, is a mitochondrial multienzyme complex that catalyzes the oxidative decarboxylation of branched-chain α-keto acids, which are the result of the deamination of branched-chain amino acids, such as L-leucine, L-isoleucine and L-valine (see superpathway of leucine, valine, and isoleucine biosynthesis). BCKDH is composed of three catalytic units: (i) a branched-chain α-keto acid decarboxylase, also refered to as E1 subunit (EC 1.2.4.4). This subunit is itself composed of two types of subunits: E1α and E1β; (ii) a dihydrolipoyl transacylase, E2 (EC 2.3.1.168), which was shown to form a 24-mer core with octagonal symmetry [PMID 10933498]; and (iii) a dihydrolipoyl dehydrogenase E3 (EC 1.8.1.4).

Reactions in order:
1. 3-methyl-2-oxobutanoate + a [BCAA dehydrogenase E2 protein] N6-lipoyl-L-lysine + H+ => an [apo BCAA dehydrogenase E2 protein] N6-S-[2-methylpropanoyl]dihydrolipoyl-L-lysine + CO2 (EC 1.2.4.4; 1.2.4.4-RXN)
   enzyme: 3-methyl-2-oxobutanoate dehydrogenase, encoded by HanXRQChr10g0300291, HanXRQChr05g0160501, HanXRQChr05g0130941, HanXRQChr05g0160481, HanXRQChr05g0138221, HanXRQChr05g0142761, HanXRQChr14g0450941, HanXRQChr14g0428161, HanXRQChr14g0437161, HanXRQChr01g0019001, HanXRQChr01g0018981, HanXRQChr03g0065381, HanXRQChr08g0232391, HanXRQChr10g0305081
   follows step 3
2. an [apo BCAA dehydrogenase E2 protein] N6-S-[2-methylpropanoyl]dihydrolipoyl-L-lysine + coenzyme A => isobutanoyl-CoA + an [apo BCAA dehydrogenase E2 protein] N6-dihydrolipoyl-L-lysine (EC 2.3.1.168; 2.3.1.168-RXN)
   enzyme: dihydrolipoyllysine-residue (2-methylpropanoyl)transferase, encoded by HanXRQChr17g0536081, HanXRQChr03g0089531
3. an [apo BCAA dehydrogenase E2 protein] N6-dihydrolipoyl-L-lysine + NAD+ <=> a [BCAA dehydrogenase E2 protein] N6-lipoyl-L-lysine + NADH + H+ (EC 1.8.1.4; RXN-7719)
   enzyme: dihydrolipoamide dehydrogenase, encoded by HanXRQChr16g0513481, HanXRQChr09g0247911, HanXRQChr09g0251531, HanXRQChr09g0259141, HanXRQChr05g0148211, HanXRQChr13g0389921, HanXRQChr11g0353961, HanXRQChr11g0339361, HanXRQChr10g0299371

Genes (25): HanXRQChr10g0300291, HanXRQChr05g0160501, HanXRQChr05g0130941, HanXRQChr05g0160481, HanXRQChr05g0138221, HanXRQChr05g0142761, HanXRQChr14g0450941, HanXRQChr14g0428161, HanXRQChr14g0437161, HanXRQChr01g0019001, HanXRQChr01g0018981, HanXRQChr03g0065381, HanXRQChr08g0232391, HanXRQChr10g0305081, HanXRQChr17g0536081, HanXRQChr03g0089531, HanXRQChr16g0513481, HanXRQChr09g0247911, HanXRQChr09g0251531, HanXRQChr09g0259141, HanXRQChr05g0148211, HanXRQChr13g0389921, HanXRQChr11g0353961, HanXRQChr11g0339361, HanXRQChr10g0299371
